Organism: Chenopodium quinoa
Source: MapMan bin assignment (PLAZA 5.0)

Genes assigned to this bin (2):
- AUR62011833
- LOC110733069 (transcription initiation factor TFIID subunit 13-like)

MapMan bin: RNA biosynthesis > RNA polymerase II-dependent transcription > transcription co-activation > TFIId complex > component SPT3/TAF13
Identifier: 15.3.4.2.8
Parent bin: RNA biosynthesis > RNA polymerase II-dependent transcription > transcription co-activation > TFIId complex
